One subsystem of EMBL GEMs Indibacter alkaliphilus LW1, a genome-scale metabolic model of Indibacter alkaliphilus LW1: 8 reactions and 11 genes.
The model file names no subsystems; reactions are grouped by the subsystem or pathway that their identifiers have in BiGG, VMH, KEGG or MetaCyc, so a group may be only a fragment of its pathway.

reaction | equation | compartment | EC | gene rule | PMID
D-serine dehydrogenase | NADP+ + D-Serine <=> 2-Aminomalonate semialdehyde + H+ + NADPH | cytosol | - | WP_009032889.1 | -
L-serine dehydrogenase | NADP+ + L-Serine <=> 2-Aminomalonate semialdehyde + H+ + NADPH | cytosol | 1.1.1.276 | WP_009032889.1 | -
Glycine hydroxymethyltransferase, reversible | L-Serine + 5,6,7,8-Tetrahydrofolate <=> Glycine + H2O + 5,10-Methylenetetrahydrofolate | cytosol | 2.1.2.1 | WP_009033910.1 | -
Glycine C-acetyltransferase | Acetyl-CoA + Glycine <=> L-2-Amino-3-oxobutanoate + CoA | cytosol | 2.3.1.37 | WP_009033471.1 or WP_009034296.1 | -
Glycerate kinase | ATP + (R)-Glycerate => D-Glycerate 2-phosphate + ADP + H+ | cytosol | 2.7.1.31 | WP_009032296.1 | -
Phosphoglycerate dehydrogenase | 3-Phospho-D-glycerate + NAD+ => 3-Phosphohydroxypyruvate + H+ + NADH | cytosol | 1.1.1.95 | WP_009035316.1 or WP_009035891.1 or WP_009036366.1 | -
Phosphoserine transaminase | 3-Phosphohydroxypyruvate + L-Glutamate => 2-Oxoglutarate + O-Phospho-L-serine | cytosol | 2.6.1.52 | WP_009034157.1 | -
L-serine deaminase | L-Serine => Ammonium + Pyruvate | cytosol | 4.3.1.19 | WP_009033461.1 and WP_009034133.1 | -

Subsystem: Glycine and Serine Metabolism